Regulon: Prupe.4G030600 targets
Species: Prunus persica
Database: PlantRegMap
Method: promoter motif matches that lie in conserved elements or pass the FunTFBS conservation filter

Targets with a functional binding site (FunTFBS) (10):
Prupe.2G298200, Prupe.1G283100, Prupe.3G030000, Prupe.3G263800, Prupe.6G097000, Prupe.2G098600, Prupe.5G179800, Prupe.7G210100, Prupe.7G055600, Prupe.2G084800

Targets with a motif in a conserved element (42):
Prupe.1G000500, Prupe.1G008400, Prupe.1G083600, Prupe.1G306800, Prupe.1G324100, Prupe.1G367300, Prupe.1G367400, Prupe.1G383700, Prupe.1G390800, Prupe.2G012800, Prupe.2G013500, Prupe.2G057400, Prupe.2G198800, Prupe.2G254900, Prupe.2G305000, Prupe.3G031700, Prupe.3G046900, Prupe.3G053900, Prupe.3G074800, Prupe.3G106300, Prupe.3G113100, Prupe.3G116700, Prupe.3G256100, Prupe.3G286100, Prupe.4G062700,
Prupe.4G062800, Prupe.4G242900, Prupe.4G266700, Prupe.5G041700, Prupe.5G061800, Prupe.5G150800, Prupe.5G223100, Prupe.6G095000, Prupe.6G258300, Prupe.6G342500, Prupe.7G007500, Prupe.7G011300, Prupe.7G115400, Prupe.7G132300, Prupe.7G229300, Prupe.8G070900, Prupe.8G207300
